A KEGG organism pathway
Organism: Blautia parvula (Prokaryotes > Bacteria > Clostridia > Blautia)
Genes are placed on KEGG's reference pathway by orthology. The organism may not use every step.

[Reaction sequence 1]
(1) L-Glutamate => L-Glutamyl 5-phosphate. ATP + L-Glutamate <=> ADP + L-Glutamyl 5-phosphate (R00239, EC 2.7.2.11). Catalysed by glutamate 5-kinase: proB (LC508_05065).
(2) L-Glutamyl 5-phosphate => L-Glutamate 5-semialdehyde. L-Glutamate 5-semialdehyde + Orthophosphate + NADP+ <=> L-Glutamyl 5-phosphate + NADPH + H+ (R03313, EC 1.2.1.41). Catalysed by glutamate-5-semialdehyde dehydrogenase: LC508_24780.
(3) L-Glutamate 5-semialdehyde <=> (S)-1-Pyrroline-5-carboxylate. L-Glutamate 5-semialdehyde <=> (S)-1-Pyrroline-5-carboxylate + H2O (R03314). Non-enzymatic.
(4) (S)-1-Pyrroline-5-carboxylate <=> L-Proline. L-Proline + NADP+ <=> (S)-1-Pyrroline-5-carboxylate + NADPH + H+ (R01251, EC 1.5.1.2). Catalysed by pyrroline-5-carboxylate reductase: proC (LC508_08790).

[Reaction sequence 2 (genes listed for only part of it)]
(1) L-Arginine => Agmatine. L-Arginine <=> Agmatine + CO2 (R00566, EC 4.1.1.19). Catalysed by arginine decarboxylase: LC508_07730, LC508_20870.
(2) Agmatine => Putrescine. Agmatine + H2O <=> Putrescine + Urea (R01157, EC 3.5.3.11). Catalysed by agmatinase: speB (LC508_07720), LC508_15030.
(3) New starting compound: S-Adenosyl-L-methionine => S-Adenosylmethioninamine. Reaction R00178. No gene is listed for this step.
(4) S-Adenosylmethioninamine + Putrescine => Spermidine. S-Adenosylmethioninamine + Putrescine <=> 5'-Methylthioadenosine + Spermidine (R01920, EC 2.5.1.16). Catalysed by spermidine synthase: speE (LC508_07725).

[Further reactions]
N4-Acetylaminobutanal => 4-Acetamidobutanoate. N4-Acetylaminobutanal + NAD+ + H2O <=> 4-Acetamidobutanoate + NADH + H+ (R05050, EC 1.2.1.3). Catalysed by aldehyde dehydrogenase (NAD+): LC508_07505.
(S)-1-Pyrroline-5-carboxylate <=> L-Proline. L-Proline + NAD+ <=> (S)-1-Pyrroline-5-carboxylate + NADH + H+ (R01248, EC 1.5.1.2). Catalysed by pyrroline-5-carboxylate reductase: proC.
4-Guanidinobutanamide => 4-Guanidinobutanoate. 4-Guanidinobutanamide + H2O <=> 4-Guanidinobutanoate + Ammonia (R03180, EC 3.5.1.4). Catalysed by amidase: LC508_03955, LC508_21370.
4-Aminobutyraldehyde => 4-Aminobutanoate. 4-Aminobutyraldehyde + NADP+ + H2O <=> 4-Aminobutanoate + NADPH + H+ (R01986, EC 1.2.1.3). Catalysed by aldehyde dehydrogenase (NAD+): LC508_07505.
4-Aminobutyraldehyde => 4-Aminobutanoate. 4-Aminobutyraldehyde + NAD+ + H2O <=> 4-Aminobutanoate + NADH + H+ (R02549, EC 1.2.1.3). Catalysed by aldehyde dehydrogenase (NAD+): LC508_07505.
Carboxyspermidine => Spermidine. Carboxyspermidine <=> Spermidine + CO2 (R09081, EC 4.1.1.96). Catalysed by carboxynorspermidine decarboxylase: nspC (LC508_07710).
Agmatine => N1-[(S)-3-amino-3-carboxypropyl]agmatine. N1-[(S)-3-amino-3-carboxypropyl]agmatine + NADP+ + H2O <=> Agmatine + L-Aspartate 4-semialdehyde + NADPH + H+ (R13291, EC 1.5.1.55). Catalysed by carboxyaminopropylagmatine dehydrogenase: LC508_07715.
N1-[(S)-3-amino-3-carboxypropyl]agmatine => N1-(3-Aminopropyl)agmatine. N1-[(S)-3-amino-3-carboxypropyl]agmatine <=> N1-(3-Aminopropyl)agmatine + CO2 (R13284, EC 4.1.1.127). Catalysed by carboxyaminopropylagmatine decarboxylase: nspC.
Creatinine <=> Creatine. Creatinine + H2O <=> Creatine (R01884, EC 3.5.2.10). Catalysed by creatinine amidohydrolase: LC508_17245, LC508_26265.
L-1-Pyrroline-3-hydroxy-5-carboxylate => Hydroxyproline. Hydroxyproline + NAD+ <=> L-1-Pyrroline-3-hydroxy-5-carboxylate + NADH + H+ (R03291, EC 1.5.1.2). Catalysed by pyrroline-5-carboxylate reductase: proC.
Hydroxyproline => (S)-1-Pyrroline-5-carboxylate. Hydroxyproline <=> (S)-1-Pyrroline-5-carboxylate + H2O (R11819, EC 4.2.1.172). Catalysed by trans-4-hydroxy-L-proline dehydratase: LC508_03850.
L-1-Pyrroline-3-hydroxy-5-carboxylate => Hydroxyproline. Hydroxyproline + NADP+ <=> L-1-Pyrroline-3-hydroxy-5-carboxylate + NADPH + H+ (R03293, EC 1.5.1.2). Catalysed by pyrroline-5-carboxylate reductase: proC.
L-erythro-4-Hydroxyglutamate => (4R)-4-Hydroxy-2-oxoglutarate. L-erythro-4-Hydroxyglutamate + 2-Oxoglutarate <=> (4R)-4-Hydroxy-2-oxoglutarate + L-Glutamate (R05052, EC 2.6.1.1). Catalysed by aspartate aminotransferase: LC508_23735.
Carboxynorspermidine => Norspermidine. Carboxynorspermidine <=> Norspermidine + CO2 (R09082, EC 4.1.1.96). Catalysed by carboxynorspermidine decarboxylase: nspC.

[Compounds on the reference map, across all species]
Peptide; S-Adenosyl-L-methionine; Pyruvate; L-Glutamate; Glyoxylate; L-Arginine; L-Ornithine; Urea; Putrescine; L-Proline; Agmatine; Sarcosine; p-Coumaroyl-CoA; Creatine; Spermidine; 4-Aminobutanoate; Feruloyl-CoA; 5-Aminopentanoate; N-Carbamoylputrescine; L-Aspartate 4-semialdehyde; Nitric oxide; 4-Aminobutyraldehyde; Guanidinoacetate; Spermine; D-Proline; Creatinine; Homocarnosine; 1,3-Diaminopropane; 4-Guanidinobutanoate; N-Carbamoylsarcosine; 5-Amino-2-oxopentanoic acid; S-Adenosylmethioninamine; Hydroxyproline; L-Glutamate 5-semialdehyde; N-Acetyl-L-glutamate 5-semialdehyde; Nopaline; Phosphocreatine; N-Methylhydantoin; 4-Guanidinobutanal; N-Acetylputrescine; 4-Acetamidobutanoate; 4-Guanidinobutanamide; Phosphoguanidinoacetate; L-Glutamyl 5-phosphate; N2-Succinyl-L-arginine; Norspermidine; N2-Succinyl-L-ornithine; 1-Pyrroline-2-carboxylate; 5-Guanidino-2-oxopentanoate; (S)-1-Pyrroline-5-carboxylate; Octopine; L-1-Pyrroline-3-hydroxy-5-carboxylate; trans-3-Hydroxy-L-proline; N-Succinyl-L-glutamate; N-Succinyl-L-glutamate 5-semialdehyde; N(omega)-Hydroxyarginine; N4-Acetylaminobutanal; L-4-Hydroxyglutamate semialdehyde; L-Arginine phosphate; (4R)-4-Hydroxy-2-oxoglutarate; L-erythro-4-Hydroxyglutamate; Feruloylputrescine; gamma-L-Glutamylputrescine; gamma-Glutamyl-gamma-aminobutyraldehyde; 4-(L-gamma-Glutamylamino)butanoate; Carboxyspermidine; Carboxynorspermidine; p-Coumaroylputrescine; cis-3-Hydroxy-L-proline

This pathway is Arginine and proline metabolism - Blautia parvula.
KEGG pathway blar00330
Class: Metabolism > Amino acid metabolism

[Modules complete in this genome]
Proline biosynthesis, glutamate => proline (M00015)

[Related pathways]
Citrate cycle (TCA cycle); Arginine biosynthesis; Alanine, aspartate and glutamate metabolism; Glycine, serine and threonine metabolism; Cysteine and methionine metabolism; beta-Alanine metabolism; D-Amino acid metabolism; Glutathione metabolism; Glyoxylate and dicarboxylate metabolism; Butanoate metabolism; Pantothenate and CoA biosynthesis
